# Base excision repair - Edwardsiella tarda
KEGG pathway etd03410
Organism: Edwardsiella tarda (Prokaryotes > Bacteria > Enterobacteria > Edwardsiella)
Derived from the reference map by orthology, which does not show that the pathway is active here.
Class: Genetic Information Processing > Replication and repair

[Genes]
- ETAF_1531: Endonuclease III [K10773; EC 3.2.2.-, 4.2.99.18]
- ETAF_2467: Uracil-DNA glycosylase [K03648; EC 3.2.2.27]
- ETAF_0228: A/G-specific adenine glycosylase [K03575; EC 3.2.2.31]
- ETAF_0042: Formamidopyrimidine-DNA glycosylase [K10563; EC 3.2.2.23, 4.2.99.18]
- ETAF_2331: Endonuclease VIII [K05522; EC 3.2.2.-, 4.2.99.18]
- ETAF_0014: DNA-3-methyladenine glycosylase [K01246; EC 3.2.2.20]
- ETAF_0406: G:T/U mismatch-specific uracil/thymine DNA-glycosylase [K03649; EC 3.2.2.28]
- ETAF_1389: Exodeoxyribonuclease III [K01142; EC 3.1.11.2]
- ETAF_1100: Endonuclease IV [K01151; EC 3.1.21.2]
- ETAF_3163: DNA polymerase I [K02335; EC 2.7.7.7]
- recJ (ETAF_2658): Single-stranded-DNA-specific exonuclease RecJ [K07462; EC 3.1.-.-]
- ETAF_1062: DNA ligase [K01972; EC 6.5.1.2]
